A KEGG organism pathway
Organism: Sphingomonas lutea (Prokaryotes > Bacteria > Alphaproteobacteria > Sphingomonas)
Projected from a reference pathway through KEGG orthologs, so not all of it need apply to this organism.
Only part of this genome's gene assignments is listed here.

Reaction sequence 1
Step 1: L-Serine <=> O-Acetyl-L-serine. L-Serine + Acetyl-CoA <=> O-Acetyl-L-serine + CoA (R00586, EC 2.3.1.30). Catalysed by serine O-acetyltransferase: cysE (H9L13_04960).
Step 2: O-Acetyl-L-serine + Hydrogen sulfide => L-Cysteine. O-Acetyl-L-serine + Hydrogen sulfide <=> L-Cysteine + Acetate (R00897, EC 2.5.1.47). Catalysed by cysteine synthase: cysK (H9L13_05200).

Reaction sequence 2 (genes listed for only part of it)
Step 1: L-Aspartate => 4-Phospho-L-aspartate. ATP + L-Aspartate <=> ADP + 4-Phospho-L-aspartate (R00480, EC 2.7.2.4). Catalysed by aspartate kinase: H9L13_03770.
Step 2: 4-Phospho-L-aspartate => L-Aspartate 4-semialdehyde. L-Aspartate 4-semialdehyde + Orthophosphate + NADP+ <=> 4-Phospho-L-aspartate + NADPH + H+ (R02291, EC 1.2.1.11). Catalysed by aspartate-semialdehyde dehydrogenase: H9L13_07325.
Step 3: L-Aspartate 4-semialdehyde <=> L-Homoserine. Reaction R01773 or R01775.
Step 4: L-Homoserine <=> O-Succinyl-L-homoserine. Succinyl-CoA + L-Homoserine <=> CoA + O-Succinyl-L-homoserine (R01777, EC 2.3.1.46). Catalysed by homoserine O-acetyltransferase/O-succinyltransferase: H9L13_12340.
Step 5: O-Succinyl-L-homoserine => L-Cystathionine. Reaction R03260.
Step 6: From the product of step 3: L-Homoserine => O-Phospho-L-homoserine. Reaction R01771.
Step 7: O-Phospho-L-homoserine => L-Cystathionine. Reaction R13363.
Step 8: L-Cystathionine => L-Homocysteine. L-Cystathionine + H2O <=> L-Homocysteine + Ammonia + Pyruvate (R01286, EC 4.4.1.13). Catalysed by cysteine-S-conjugate beta-lyase: metC (H9L13_08270).
Step 9: L-Homocysteine => L-Methionine. 5-Methyltetrahydrofolate + L-Homocysteine <=> Tetrahydrofolate + L-Methionine (R00946, EC 2.1.1.13). Catalysed by 5-methyltetrahydrofolate--homocysteine methyltransferase: metH (H9L13_11760), H9L13_11765.

Reaction sequence 3 (genes listed for only part of it)
Step 1: L-Methionine => S-Adenosyl-L-methionine. Orthophosphate + Diphosphate + S-Adenosyl-L-methionine <=> ATP + L-Methionine + H2O (R00177, EC 2.5.1.6). Catalysed by S-adenosylmethionine synthetase: H9L13_10750.
Step 2: S-Adenosyl-L-methionine => S-Adenosyl-L-homocysteine. Reaction R04858.
Step 3: S-Adenosyl-L-homocysteine => L-Homocysteine. S-Adenosyl-L-homocysteine + H2O <=> Adenosine + L-Homocysteine (R00192, EC 3.13.2.1). Catalysed by adenosylhomocysteinase: H9L13_07370.
Step 4: L-Serine + L-Homocysteine => L-Cystathionine. Reaction R01290.

Further reactions
5'-Methylthioadenosine => S-Methyl-5-thio-D-ribose 1-phosphate. 5'-Methylthioadenosine + Orthophosphate <=> Adenine + S-Methyl-5-thio-D-ribose 1-phosphate (R01402, EC 2.4.2.28). Catalysed by purine-nucleoside/S-methyl-5'-thioadenosine phosphorylase / adenosine deaminase: pgeF (H9L13_00175).
4-Methylthio-2-oxobutanoic acid => L-Methionine. 4-Methylthio-2-oxobutanoic acid + L-Glutamate <=> L-Methionine + 2-Oxoglutarate (R07396, EC 2.6.1.57). Catalysed by aromatic-amino-acid transaminase: H9L13_10095.
L-Methionine => Methanethiol. L-Methionine + H2O <=> Methanethiol + Ammonia + 2-Oxobutanoate (R00654, EC 4.4.1.11). Catalysed by methionine-gamma-lyase: H9L13_00170.
L-Homoserine => O-Acetyl-L-homoserine. Acetyl-CoA + L-Homoserine <=> CoA + O-Acetyl-L-homoserine (R01776, EC 2.3.1.31). Catalysed by homoserine O-acetyltransferase/O-succinyltransferase: H9L13_12340.
2-Oxobutanoate <=> (S)-2-Aminobutanoate. (S)-2-Aminobutanoate + 2-Oxoglutarate <=> 2-Oxobutanoate + L-Glutamate (R10991, EC 2.6.1.42). Catalysed by branched-chain amino acid aminotransferase: H9L13_09570, H9L13_11645.
(S)-2-Aminobutanoate => gamma-L-Glutamyl-L-2-aminobutyrate. ATP + L-Glutamate + (S)-2-Aminobutanoate <=> ADP + Orthophosphate + gamma-L-Glutamyl-L-2-aminobutyrate (R10993, EC 6.3.2.2). Catalysed by glutamate---cysteine ligase: H9L13_04035.
L-Cysteine <=> Pyruvate. L-Cysteine + H2O <=> Hydrogen sulfide + Pyruvate + Ammonia (R00782, EC 4.4.1.13). Catalysed by cysteine-S-conjugate beta-lyase: metC.
Mercaptopyruvate => Pyruvate. Mercaptopyruvate + Thioredoxin <=> Hydrogen sulfide + Pyruvate + Thioredoxin disulfide (R03105, EC 2.8.1.2). Catalysed by thiosulfate/3-mercaptopyruvate sulfurtransferase: sseA (H9L13_04100).
L-Cystine => Thiocysteine. L-Cystine + H2O <=> Pyruvate + Ammonia + Thiocysteine (R02408, EC 4.4.1.13). Catalysed by cysteine-S-conjugate beta-lyase: metC.
O-Phospho-L-serine <=> 3-Phosphonooxypyruvate. O-Phospho-L-serine + 2-Oxoglutarate <=> 3-Phosphonooxypyruvate + L-Glutamate (R04173, EC 2.6.1.52). Catalysed by phosphoserine aminotransferase: H9L13_12255.
O-Phospho-L-serine => L-Cysteine. O-Phospho-L-serine + Hydrogen sulfide <=> L-Cysteine + Orthophosphate (R07274, EC 2.5.1.47). Catalysed by cysteine synthase: cysK.
L-Methionine S-oxide => L-Methionine. L-Methionine + Thioredoxin disulfide + H2O <=> L-Methionine S-oxide + Thioredoxin (R02025, EC 1.8.4.14). Catalysed by L-methionine (R)-S-oxide reductase: H9L13_11695.
(2R)-3-Sulfolactate <=> 3-Sulfopyruvate. (2R)-3-Sulfolactate + NAD+ <=> 3-Sulfopyruvate + NADH + H+ (R07136, EC 1.1.1.37). Catalysed by malate dehydrogenase: mdh (H9L13_11875).

Name of this pathway: Cysteine and methionine metabolism - Sphingomonas lutea
KEGG pathway slut00270
Class: Metabolism > Amino acid metabolism

Modules complete in this genome
Cysteine biosynthesis, serine => cysteine (M00021)
